EMBL GEMs Trichococcus palustris: Butanoate metabolism
Organism: Trichococcus palustris
3 reactions and 2 genes.
The model file names no subsystems; reactions are grouped by the subsystem or pathway that their identifiers have in BiGG, VMH, KEGG or MetaCyc, so a group may be only a fragment of its pathway.

1. Butyrate kinase, EC 2.7.2.7
   ATP + Butyrate (n-C4:0) -> ADP + Butanoyl phosphate  (cytosol)

2. Phosphate butyryltransferase, EC 2.3.1.19
   Butanoyl-CoA + Phosphate <-> CoA + Butanoyl phosphate  (cytosol)
   Genes: WP_087030913.1

3. HCO3 equilibration reaction, EC 4.2.1.1
   CO2 + H2O <-> H+ + Bicarbonate  (cytosol)
   Genes: WP_087032534.1 (can also be spontaneous)

Genes: WP_087032534.1, WP_087030913.1